D-alanine biosynthesis in Mucilaginibacter mali

Class: Amino-acid biosynthesis. Proteins placed by automatic annotation (unreviewed entries).

Sub-pathway: D-alanine from L-alanine
Step 1 of 1: alanine racemase (EC 5.1.1.1). Genes: HQ865_12180 (A0A7D4QBG9)
  L-alanine = D-alanine [RHEA:20249]
